AGORA2 Klebsiella pneumoniae ERR2221372: Pyrimidine synthesis
Organism: Klebsiella pneumoniae ERR2221372
23 reactions and 20 genes.
Reactions are grouped by the subsystem they have in other AGORA2 strains.

1. Carbamoyl-Phosphate Synthase (Glutamine-Hydrolysing) (CBPS), EC 6.3.5.5
   2 ATP + L-glutamine + H2O + Bicarbonate → 2 ADP + Carbamoyl phosphate + L-glutamate + 2 H+ + phosphate  (cytoplasm)
   Genes: ERR2221372.contigs.RAST.CDS.2807 and ERR2221372.contigs.RAST.CDS.2808

2. aspartate carbamoyltransferase (ASPCT), EC 2.1.3.2
   L-aspartate + Carbamoyl phosphate → N-Carbamoyl-L-aspartate + H+ + phosphate  (cytoplasm)
   Genes: ERR2221372.contigs.RAST.CDS.1086 or ERR2221372.contigs.RAST.CDS.1087

3. Dihydroorotase (DHORTS), EC 3.5.2.3
   (S)-dihydroorotate + H2O ⇌ N-Carbamoyl-L-aspartate + H+  (cytoplasm)
   Genes: ERR2221372.contigs.RAST.CDS.1911

4. CTP Synthase (Glutamine) (CTPS2), EC 6.3.4.2
   ATP + L-glutamine + H2O + UTP → ADP + CTP + L-glutamate + 2 H+ + phosphate  (cytoplasm)
   Genes: ERR2221372.contigs.RAST.CDS.3432 or ERR2221372.contigs.RAST.CDS.2410

5. dihydoorotic acid dehydrogenase (quinone8) (DHORD2), EC 1.3.5.2
   (S)-dihydroorotate + Ubiquinone-8 → Orotate + Ubiquinol-8  (cytoplasm)
   Genes: ERR2221372.contigs.RAST.CDS.2004

6. Orotidine-5-phosphate pyrophosphate phosphoribosyltransferase (OROTPT), EC 2.4.2.10
   Orotate + 5-Phospho-alpha-D-ribose 1-diphosphate → Orotidine 5-phosphate + Diphosphate  (cytoplasm)
   Genes: ERR2221372.contigs.RAST.CDS.3993

7. Orotidine-5-Phosphate Decarboxylase (OMPDC), EC 4.1.1.23
   H+ + Orotidine 5-phosphate → CO2 + UMP  (cytoplasm)
   Genes: ERR2221372.contigs.RAST.CDS.3323

8. dihydroorotic acid (menaquinone-8) (DHORD5), EC 1.3.5.2
   (S)-dihydroorotate + Menaquinone 8 → Menaquinol 8 + Orotate  (cytoplasm)
   Genes: ERR2221372.contigs.RAST.CDS.2004

9. Uridine Kinase (ATP:Uridine) (URIK1), EC 2.7.1.213, 2.7.1.48
   ATP + Uridine → ADP + H+ + UMP  (cytoplasm)
   Genes: ERR2221372.contigs.RAST.CDS.3725

10. cytidine kinase (dCTP:Cytidine) (URIK10), EC 2.7.1.48
   Cytidine + dCTP → CMP + dCDP + H+  (cytoplasm)
   Genes: ERR2221372.contigs.RAST.CDS.3725

11. cytidine kinase (dUTP:Cytidine) (URIK11), EC 2.7.1.48
   Cytidine + dUTP → CMP + dUDP + H+  (cytoplasm)
   Genes: ERR2221372.contigs.RAST.CDS.3725

12. cytidine kinase (dATP:Cytidine) (URIK12), EC 2.7.1.48
   Cytidine + dATP → CMP + dADP + H+  (cytoplasm)
   Genes: ERR2221372.contigs.RAST.CDS.3725

13. cytidine kinase (dGTP:Cytidine) (URIK13), EC 2.7.1.48
   Cytidine + dGTP → CMP + dGDP + H+  (cytoplasm)
   Genes: ERR2221372.contigs.RAST.CDS.3725

14. cytidine kinase (dTTP:Cytidine) (URIK14), EC 2.7.1.48
   Cytidine + dTTP → CMP + dTDP + H+  (cytoplasm)
   Genes: ERR2221372.contigs.RAST.CDS.3725

15. uridine kinase (GTP:Uridine) (URIK2), EC 2.7.1.48
   GTP + Uridine → GDP + H+ + UMP  (cytoplasm)
   Genes: ERR2221372.contigs.RAST.CDS.3725

16. uridine kinase (ITP:Uridine) (URIK3), EC 2.7.1.48
   ITP(3-) + Uridine → H+ + IDP(3-) + UMP  (cytoplasm)
   Genes: ERR2221372.contigs.RAST.CDS.3725

17. uridine kinase (UTP:Uridine) (URIK4), EC 2.7.1.48
   Uridine + UTP → H+ + UDP + UMP  (cytoplasm)
   Genes: ERR2221372.contigs.RAST.CDS.3725

18. uridine kinase (dCTP:Uridine) (URIK5), EC 2.7.1.48
   dCTP + Uridine → dCDP + H+ + UMP  (cytoplasm)
   Genes: ERR2221372.contigs.RAST.CDS.3725

19. uridine kinase (dUTP:Uridine) (URIK6), EC 2.7.1.48
   dUTP + Uridine → dUDP + H+ + UMP  (cytoplasm)
   Genes: ERR2221372.contigs.RAST.CDS.3725

20. uridine kinase (dATP:Uridine) (URIK7), EC 2.7.1.48
   dATP + Uridine → dADP + H+ + UMP  (cytoplasm)
   Genes: ERR2221372.contigs.RAST.CDS.3725

21. uridine kinase (dGTP:Uridine) (URIK8), EC 2.7.1.48
   dGTP + Uridine → dGDP + H+ + UMP  (cytoplasm)
   Genes: ERR2221372.contigs.RAST.CDS.3725

22. uridine kinase (dTTP:Uridine) (URIK9), EC 2.7.1.48
   dTTP + Uridine → dTDP + H+ + UMP  (cytoplasm)
   Genes: ERR2221372.contigs.RAST.CDS.3725

23. yUMP synthetase (YUMPS), EC 4.2.1.70
   alpha-D-Ribose 5-phosphate + uracil ⇌ H2O + Pseudouridine 5-phosphate  (cytoplasm)
   Genes: (ERR2221372.contigs.RAST.CDS.3527 and ERR2221372.contigs.RAST.CDS.1763) or (ERR2221372.contigs.RAST.CDS.3623 and ERR2221372.contigs.RAST.CDS.3468 and (ERR2221372.contigs.RAST.CDS.4371 or ERR2221372.contigs.RAST.CDS.2791) and ERR2221372.contigs.RAST.CDS.3337 and ERR2221372.contigs.RAST.CDS.1901 and ERR2221372.contigs.RAST.CDS.2621)

Genes: ERR2221372.contigs.RAST.CDS.1086, ERR2221372.contigs.RAST.CDS.1087, ERR2221372.contigs.RAST.CDS.2807, ERR2221372.contigs.RAST.CDS.2808, ERR2221372.contigs.RAST.CDS.3432, ERR2221372.contigs.RAST.CDS.2410, ERR2221372.contigs.RAST.CDS.2004, ERR2221372.contigs.RAST.CDS.1911, ERR2221372.contigs.RAST.CDS.3323, ERR2221372.contigs.RAST.CDS.3993, ERR2221372.contigs.RAST.CDS.3725, ERR2221372.contigs.RAST.CDS.3527, ERR2221372.contigs.RAST.CDS.1763, ERR2221372.contigs.RAST.CDS.3623, ERR2221372.contigs.RAST.CDS.3468, ERR2221372.contigs.RAST.CDS.4371, ERR2221372.contigs.RAST.CDS.2791, ERR2221372.contigs.RAST.CDS.3337, ERR2221372.contigs.RAST.CDS.1901, ERR2221372.contigs.RAST.CDS.2621